S-adenosyl-L-methionine biosynthesis in Blumeria hordei DH14

Class: Amino-acid biosynthesis. Proteins placed by automatic annotation (unreviewed entries).

Sub-pathway: S-adenosyl-L-methionine from L-methionine
Step 1 of 1: methionine adenosyltransferase (EC 2.5.1.6). Genes: BGHDH14_bgh00110 (N1J682)
  L-methionine + ATP + H2O = S-adenosyl-L-methionine + phosphate + diphosphate [RHEA:21080]

Not placed at a step:
Other members. Genes: BGHDH14_bgh06023 (N1JL57)
